Organism: Dioscorea dumetorum
Source: MapMan bin assignment (PLAZA 5.0)

Genes assigned to this bin (4):
DDU049G0075 DDU049G0450 DDU680G0007 DDU680G0013

MapMan bin: RNA processing > pre-mRNA splicing > U2-type-intron-specific major spliceosome > U2 small nuclear ribonucleoprotein particle (snRNP) > pre-mRNA splicing factor (PHF5)
Identifier: 16.2.1.2.5
Parent bin: RNA processing > pre-mRNA splicing > U2-type-intron-specific major spliceosome > U2 small nuclear ribonucleoprotein particle (snRNP)
